Regulon: Peinf101Scf00278g02016 targets
Species: Petunia inflata
Database: PlantRegMap
Method: promoter scan with the factor's binding motif, no further support

Genes with the motif in their promoter (918):
Peinf101Ctg11955250g00001, Peinf101Ctg12679403g00001, Peinf101Ctg12958047g00001, Peinf101Ctg13109472g00002, Peinf101Ctg13431828g00003, Peinf101Ctg13502300g00002, Peinf101Ctg13513620g00002, Peinf101Ctg13524734g00004, Peinf101Ctg13625529g00001, Peinf101Ctg13698999g00001, Peinf101Ctg13770776g00003, Peinf101Ctg13777724g00004, Peinf101Scf00001g23004, Peinf101Scf00001g26004, Peinf101Scf00001g26024, Peinf101Scf00007g05013, Peinf101Scf00007g09010, Peinf101Scf00019g02023, Peinf101Scf00019g17006, Peinf101Scf00019g17010, Peinf101Scf00022g01018, Peinf101Scf00022g05043, Peinf101Scf00027g00003, Peinf101Scf00027g04002, Peinf101Scf00029g02023,
Peinf101Scf00030g00005, Peinf101Scf00030g07002, Peinf101Scf00032g04019, Peinf101Scf00035g40001, Peinf101Scf00037g03007, Peinf101Scf00039g06007, Peinf101Scf00039g13004, Peinf101Scf00039g13005, Peinf101Scf00039g17003, Peinf101Scf00039g18001, Peinf101Scf00039g18008, Peinf101Scf00039g19005, Peinf101Scf00039g21012, Peinf101Scf00042g04016, Peinf101Scf00044g11012, Peinf101Scf00044g12002, Peinf101Scf00049g05009, Peinf101Scf00049g05019, Peinf101Scf00049g06004, Peinf101Scf00051g05028, Peinf101Scf00052g06028, Peinf101Scf00055g11023, Peinf101Scf00055g18016, Peinf101Scf00055g20009, Peinf101Scf00056g17002,
Peinf101Scf00056g18034, Peinf101Scf00058g02019, Peinf101Scf00060g01011, Peinf101Scf00060g09020, Peinf101Scf00061g02026, Peinf101Scf00061g05014, Peinf101Scf00066g01020, Peinf101Scf00067g03018, Peinf101Scf00068g04022, Peinf101Scf00070g08013, Peinf101Scf00070g14020, Peinf101Scf00071g22010, Peinf101Scf00073g05015, Peinf101Scf00073g12018, Peinf101Scf00076g04016, Peinf101Scf00078g00011, Peinf101Scf00078g01013, Peinf101Scf00083g00015, Peinf101Scf00087g11018, Peinf101Scf00091g01021, Peinf101Scf00091g21009, Peinf101Scf00091g24009, Peinf101Scf00091g27011, Peinf101Scf00099g03010, Peinf101Scf00099g04016,
Peinf101Scf00100g02013, Peinf101Scf00101g04026, Peinf101Scf00101g05006, Peinf101Scf00102g15006, Peinf101Scf00109g00004, Peinf101Scf00116g06022, Peinf101Scf00116g11047, Peinf101Scf00118g12009, Peinf101Scf00118g12012, Peinf101Scf00120g05012, Peinf101Scf00120g07020, Peinf101Scf00120g10021, Peinf101Scf00120g14033, Peinf101Scf00125g04031, Peinf101Scf00129g01024, Peinf101Scf00132g04008, Peinf101Scf00132g10009, Peinf101Scf00133g09026, Peinf101Scf00137g02010, Peinf101Scf00137g07018, Peinf101Scf00140g24018, Peinf101Scf00146g04055, Peinf101Scf00146g09021, Peinf101Scf00146g17039, Peinf101Scf00148g00019,
Peinf101Scf00150g05012, Peinf101Scf00150g10004, Peinf101Scf00150g12013, Peinf101Scf00152g01009, Peinf101Scf00152g12002, Peinf101Scf00156g13011, Peinf101Scf00156g15010, Peinf101Scf00159g06015, Peinf101Scf00168g19015, Peinf101Scf00168t18001, Peinf101Scf00169g07025, Peinf101Scf00170g05014, Peinf101Scf00170g06023, Peinf101Scf00171g06021, Peinf101Scf00173g04016, Peinf101Scf00174g02012, Peinf101Scf00174g08003, Peinf101Scf00175g04023, Peinf101Scf00175g06016, Peinf101Scf00176g00016, Peinf101Scf00176g03010, Peinf101Scf00176g06019, Peinf101Scf00178g14008, Peinf101Scf00181g04009, Peinf101Scf00181g05008,
Peinf101Scf00181g11002, Peinf101Scf00184g00010, Peinf101Scf00185g04023, Peinf101Scf00191g11016, Peinf101Scf00191g26010, Peinf101Scf00191g47032, Peinf101Scf00195g11001, Peinf101Scf00197g12032, Peinf101Scf00197g16021, Peinf101Scf00197g24013, Peinf101Scf00197g29030, Peinf101Scf00204g07005, Peinf101Scf00206g00006, Peinf101Scf00206g04012, Peinf101Scf00206g09017, Peinf101Scf00208g03001, Peinf101Scf00212g00016, Peinf101Scf00214g03022, Peinf101Scf00216g05025, Peinf101Scf00217g04015, Peinf101Scf00221g14018, Peinf101Scf00226g02004, Peinf101Scf00229g13015, Peinf101Scf00230t05001, Peinf101Scf00231g14005,
Peinf101Scf00236g29001, Peinf101Scf00241g03004, Peinf101Scf00244g05009, Peinf101Scf00244g08014, Peinf101Scf00244g13026, Peinf101Scf00244g17003, Peinf101Scf00244g19029, Peinf101Scf00248g04009, Peinf101Scf00251g17018, Peinf101Scf00251g19015, Peinf101Scf00252g03017, Peinf101Scf00255g03029, Peinf101Scf00255g10023, Peinf101Scf00256g00014, Peinf101Scf00256g01013, Peinf101Scf00256g06009, Peinf101Scf00261g06016, Peinf101Scf00261g15016, Peinf101Scf00262g02008, Peinf101Scf00264g03003, Peinf101Scf00264g05022, Peinf101Scf00264g06028, Peinf101Scf00265g03025, Peinf101Scf00267g05004, Peinf101Scf00267g08009,
Peinf101Scf00277g07003, Peinf101Scf00277g12001, Peinf101Scf00278g04021, Peinf101Scf00284g03028, Peinf101Scf00287g17023, Peinf101Scf00293g06001, Peinf101Scf00296g07029, Peinf101Scf00300g11006, Peinf101Scf00301g01009, Peinf101Scf00301g04020, Peinf101Scf00301g05022, Peinf101Scf00304g19002, Peinf101Scf00307g00007, Peinf101Scf00310g03011, Peinf101Scf00317g01026, Peinf101Scf00318g14007, Peinf101Scf00321g02014, Peinf101Scf00321g02020, Peinf101Scf00323g00015, Peinf101Scf00324g04005, Peinf101Scf00330g07017, Peinf101Scf00330g10035, Peinf101Scf00331g00003, Peinf101Scf00331g02010, Peinf101Scf00336g08022,
Peinf101Scf00336g21001, Peinf101Scf00337g02006, Peinf101Scf00339g06021, Peinf101Scf00342g02014, Peinf101Scf00342g12010, Peinf101Scf00347g08010, Peinf101Scf00351g10010, Peinf101Scf00357g05022, Peinf101Scf00359g02012, Peinf101Scf00359g03034, Peinf101Scf00359g05021, Peinf101Scf00359g06027, Peinf101Scf00359g08040, Peinf101Scf00362g09016, Peinf101Scf00371g04029, Peinf101Scf00373g00006, Peinf101Scf00373g09022, Peinf101Scf00373g26010, Peinf101Scf00382g01002, Peinf101Scf00382g05009, Peinf101Scf00382g11005, Peinf101Scf00384g00012, Peinf101Scf00393g04002, Peinf101Scf00394g05017, Peinf101Scf00395g01005,
Peinf101Scf00395g02037, Peinf101Scf00395g04019, Peinf101Scf00396g00029, Peinf101Scf00400g01006, Peinf101Scf00400g06013, Peinf101Scf00400g06017, Peinf101Scf00405g09007, Peinf101Scf00408g06012, Peinf101Scf00408g07003, Peinf101Scf00408g09011, Peinf101Scf00410g00001, Peinf101Scf00415g15021, Peinf101Scf00417g00021, Peinf101Scf00421g05012, Peinf101Scf00437g10020, Peinf101Scf00439g09026, Peinf101Scf00441g08013, Peinf101Scf00442g04017, Peinf101Scf00442g05016, Peinf101Scf00442g06063, Peinf101Scf00447g03026, Peinf101Scf00452g10021, Peinf101Scf00457g09032, Peinf101Scf00457g24006, Peinf101Scf00458g00006,
Peinf101Scf00458g02011, Peinf101Scf00459g06026, Peinf101Scf00461g02025, Peinf101Scf00468g04006, Peinf101Scf00468g05022, Peinf101Scf00471g02017, Peinf101Scf00471g11020, Peinf101Scf00471g13009, Peinf101Scf00475g09013, Peinf101Scf00478g17007, Peinf101Scf00480g11015, Peinf101Scf00482g06040, Peinf101Scf00482g08026, Peinf101Scf00486g00014, Peinf101Scf00486g03031, Peinf101Scf00487g02002, Peinf101Scf00487g11005, Peinf101Scf00487g16023, Peinf101Scf00498g01002, Peinf101Scf00498g08006, Peinf101Scf00500g16012, Peinf101Scf00500g17020, Peinf101Scf00504g13011, Peinf101Scf00506g05009, Peinf101Scf00506g12026,
Peinf101Scf00507g15010, Peinf101Scf00507t04001, Peinf101Scf00507t15001, Peinf101Scf00514g12012, Peinf101Scf00517g00018, Peinf101Scf00517g00024, Peinf101Scf00523g01013, Peinf101Scf00525g01001, Peinf101Scf00527g09013, Peinf101Scf00534g02005, Peinf101Scf00536g14016, Peinf101Scf00536g15023, Peinf101Scf00543g12013, Peinf101Scf00543g17003, Peinf101Scf00545g03021, Peinf101Scf00548g02017, Peinf101Scf00557g00014, Peinf101Scf00559g13006, Peinf101Scf00559g14022, Peinf101Scf00571g01013, Peinf101Scf00571g11009, Peinf101Scf00571g15003, Peinf101Scf00575g01036, Peinf101Scf00575g02016, Peinf101Scf00575g05004,
Peinf101Scf00576g06009, Peinf101Scf00578g02018, Peinf101Scf00588g00017, Peinf101Scf00590g13006, Peinf101Scf00590g33014, Peinf101Scf00594g05014, Peinf101Scf00594g20003, Peinf101Scf00604g01019, Peinf101Scf00612g00004, Peinf101Scf00614g03016, Peinf101Scf00614g10018, Peinf101Scf00615g00013, Peinf101Scf00622g09013, Peinf101Scf00633g03023, Peinf101Scf00633g03025, Peinf101Scf00633g05023, Peinf101Scf00633g05030, Peinf101Scf00633g07029, Peinf101Scf00634g10019, Peinf101Scf00635g09015, Peinf101Scf00639g01015, Peinf101Scf00641g00011, Peinf101Scf00641g01028, Peinf101Scf00641g01031, Peinf101Scf00643g01003,
Peinf101Scf00643g02009, Peinf101Scf00650g03018, Peinf101Scf00650g10009, Peinf101Scf00650g10052, Peinf101Scf00650g13021, Peinf101Scf00650g18008, Peinf101Scf00650g20040, Peinf101Scf00650g21012, Peinf101Scf00650g23048, Peinf101Scf00650g25039, Peinf101Scf00650g26027, Peinf101Scf00652g06014, Peinf101Scf00652g11016, Peinf101Scf00657g05024, Peinf101Scf00659g00011, Peinf101Scf00661g05059, Peinf101Scf00664g05005, Peinf101Scf00664g14032, Peinf101Scf00665g02026, Peinf101Scf00665g09005, Peinf101Scf00665g20006, Peinf101Scf00671g01019, Peinf101Scf00674g06003, Peinf101Scf00674g07021, Peinf101Scf00675g07013,
Peinf101Scf00676g00019, Peinf101Scf00677g12020, Peinf101Scf00679g00017, Peinf101Scf00679g09004, Peinf101Scf00680g07024, Peinf101Scf00682g01048, Peinf101Scf00682g01070, Peinf101Scf00686g02003, Peinf101Scf00689g00015, Peinf101Scf00692g02009, Peinf101Scf00692g16008, Peinf101Scf00699g01006, Peinf101Scf00713g03027, Peinf101Scf00713g13022, Peinf101Scf00719g01018, Peinf101Scf00719g05007, Peinf101Scf00721g00015, Peinf101Scf00721g04021, Peinf101Scf00723g01004, Peinf101Scf00733g01012, Peinf101Scf00734g00016, Peinf101Scf00734g04010, Peinf101Scf00734g12029, Peinf101Scf00736g04017, Peinf101Scf00736g23017,
Peinf101Scf00737g05011, Peinf101Scf00737g12018, Peinf101Scf00743g01009, Peinf101Scf00743g02025, Peinf101Scf00743g08004, Peinf101Scf00745g00016, Peinf101Scf00747g01005, Peinf101Scf00753g00002, Peinf101Scf00753g02017, Peinf101Scf00753g15010, Peinf101Scf00754g02011, Peinf101Scf00756g05043, Peinf101Scf00762g02006, Peinf101Scf00766g05015, Peinf101Scf00774g07010, Peinf101Scf00777g01018, Peinf101Scf00777g03004, Peinf101Scf00777g03005, Peinf101Scf00777g03025, Peinf101Scf00782g02056, Peinf101Scf00782g11028, Peinf101Scf00782g12022, Peinf101Scf00782g15018, Peinf101Scf00782g17013, Peinf101Scf00782g18006,
Peinf101Scf00789g03002, Peinf101Scf00791g07019, Peinf101Scf00791g09028, Peinf101Scf00791g13042, Peinf101Scf00792g03013, Peinf101Scf00792g04017, Peinf101Scf00792g06027, Peinf101Scf00796g01028, Peinf101Scf00809g03018, Peinf101Scf00811g00047, Peinf101Scf00813g02019, Peinf101Scf00814g01018, Peinf101Scf00816g04012, Peinf101Scf00816g06001, Peinf101Scf00822g02002, Peinf101Scf00824g00009, Peinf101Scf00833g01018, Peinf101Scf00835g05011, Peinf101Scf00837g05008, Peinf101Scf00847g01006, Peinf101Scf00854g00002, Peinf101Scf00857g05002, Peinf101Scf00857g09021, Peinf101Scf00870g00003, Peinf101Scf00870g00004,
Peinf101Scf00871g02012, Peinf101Scf00871g07013, Peinf101Scf00871g07026, Peinf101Scf00872g06011, Peinf101Scf00876g12005, Peinf101Scf00876g13013, Peinf101Scf00887g03015, Peinf101Scf00889g02004, Peinf101Scf00889g03035, Peinf101Scf00889g04005, Peinf101Scf00889g10037, Peinf101Scf00889g14025, Peinf101Scf00889g15036, Peinf101Scf00889g16027, Peinf101Scf00889g17007, Peinf101Scf00890g09020, Peinf101Scf00901g00008, Peinf101Scf00901g04008, Peinf101Scf00902g00020, Peinf101Scf00902g01001, Peinf101Scf00902g01029, Peinf101Scf00906g00002, Peinf101Scf00906g10018, Peinf101Scf00909g02001, Peinf101Scf00911g06001,
Peinf101Scf00911g09010, Peinf101Scf00928g04003, Peinf101Scf00928g09018, Peinf101Scf00930g00003, Peinf101Scf00930g13003, Peinf101Scf00932g01003, Peinf101Scf00936g01012, Peinf101Scf00937g00004, Peinf101Scf00938g03001, Peinf101Scf00946g04003, Peinf101Scf00957g00021, Peinf101Scf00961g08050, Peinf101Scf00961g09034, Peinf101Scf00961g11021, Peinf101Scf00961t05001, Peinf101Scf00962g01036, Peinf101Scf00962g05016, Peinf101Scf00962g10025, Peinf101Scf00962g16019, Peinf101Scf00962g16024, Peinf101Scf00962g18035, Peinf101Scf00962g19023, Peinf101Scf00962g26058, Peinf101Scf00967g03012, Peinf101Scf00968g01017,
Peinf101Scf00968g03014, Peinf101Scf00969g04016, Peinf101Scf00973g02006, Peinf101Scf00974g02015, Peinf101Scf00974g14018, Peinf101Scf00981g01037, Peinf101Scf00982g03004, Peinf101Scf00995t05001, Peinf101Scf00999g03048, Peinf101Scf01005g03021, Peinf101Scf01016g03007, Peinf101Scf01016g06009, Peinf101Scf01020g02039, Peinf101Scf01022g12008, Peinf101Scf01030g06010, Peinf101Scf01032g01019, Peinf101Scf01034g00020, Peinf101Scf01035g04018, Peinf101Scf01037g05002, Peinf101Scf01043g03001, Peinf101Scf01043g07003, Peinf101Scf01044g04050, Peinf101Scf01044g05024, Peinf101Scf01047g04002, Peinf101Scf01057g03037,
Peinf101Scf01061g04014, Peinf101Scf01063g14008, Peinf101Scf01068g01016, Peinf101Scf01077g02003, Peinf101Scf01077g14002, Peinf101Scf01092g00019, Peinf101Scf01097g01011, Peinf101Scf01097g02015, Peinf101Scf01097g05019, Peinf101Scf01099g07003, Peinf101Scf01118g07003, Peinf101Scf01118g07005, Peinf101Scf01142g01036, Peinf101Scf01142g05047, Peinf101Scf01142g06038, Peinf101Scf01142g08030, Peinf101Scf01142g08057, Peinf101Scf01142g09018, Peinf101Scf01142g09050, Peinf101Scf01143g02004, Peinf101Scf01143g02029, Peinf101Scf01154g02019, Peinf101Scf01164g00029, Peinf101Scf01164g02003, Peinf101Scf01164g09007,
Peinf101Scf01168g03023, Peinf101Scf01168g03024, Peinf101Scf01169g01018, Peinf101Scf01172g00008, Peinf101Scf01172g02030, Peinf101Scf01175g02012, Peinf101Scf01178g02009, Peinf101Scf01179g01010, Peinf101Scf01180g03026, Peinf101Scf01186g04022, Peinf101Scf01186g04026, Peinf101Scf01192g02059, Peinf101Scf01192g03037, Peinf101Scf01192g03042, Peinf101Scf01192g03050, Peinf101Scf01192g05037, Peinf101Scf01192g05053, Peinf101Scf01192g06043, Peinf101Scf01192g09066, Peinf101Scf01200g05020, Peinf101Scf01200g09011, Peinf101Scf01200g09019, Peinf101Scf01202g00006, Peinf101Scf01203g13023, Peinf101Scf01208g04001,
Peinf101Scf01214g04055, Peinf101Scf01218g11015, Peinf101Scf01225g01018, Peinf101Scf01225g01056, Peinf101Scf01226g00006, Peinf101Scf01234g01004, Peinf101Scf01234g02024, Peinf101Scf01234g07002, Peinf101Scf01234g07003, Peinf101Scf01241g11011, Peinf101Scf01254g04013, Peinf101Scf01255g02001, Peinf101Scf01261g01021, Peinf101Scf01262g08014, Peinf101Scf01264g01010, Peinf101Scf01267g01040, Peinf101Scf01270g02002, Peinf101Scf01270g02004, Peinf101Scf01271g02031, Peinf101Scf01271g02040, Peinf101Scf01271g04030, Peinf101Scf01271g07037, Peinf101Scf01271g08024, Peinf101Scf01271g10021, Peinf101Scf01272g00027,
Peinf101Scf01272g05029, Peinf101Scf01278g08037, Peinf101Scf01294g05042, Peinf101Scf01294g07016, Peinf101Scf01294g07080, Peinf101Scf01294g07095, Peinf101Scf01294t02001, Peinf101Scf01299g00011, Peinf101Scf01317g04020, Peinf101Scf01317g09015, Peinf101Scf01327g00001, Peinf101Scf01329g00018, Peinf101Scf01329g00019, Peinf101Scf01347g00008, Peinf101Scf01349g03023, Peinf101Scf01349g06001, Peinf101Scf01353g02037, Peinf101Scf01353g02046, Peinf101Scf01357g01023, Peinf101Scf01369g00010, Peinf101Scf01369g01002, Peinf101Scf01380g02049, Peinf101Scf01380g04035, Peinf101Scf01380g06007, Peinf101Scf01380g08041,
Peinf101Scf01393g06002, Peinf101Scf01402g01012, Peinf101Scf01416g01016, Peinf101Scf01416g02008, Peinf101Scf01416g02025, Peinf101Scf01426g00016, Peinf101Scf01427g00010, Peinf101Scf01427g07026, Peinf101Scf01436g06020, Peinf101Scf01436g07025, Peinf101Scf01436g09022, Peinf101Scf01436g09023, Peinf101Scf01436g10019, Peinf101Scf01439g00018, Peinf101Scf01452g16032, Peinf101Scf01452g17015, Peinf101Scf01452g18022, Peinf101Scf01458g00031, Peinf101Scf01467g00017, Peinf101Scf01468g00016, Peinf101Scf01468g00036, Peinf101Scf01468g01018, Peinf101Scf01468g03038, Peinf101Scf01468g04009, Peinf101Scf01468g05025,
Peinf101Scf01468g06040, Peinf101Scf01468g07026, Peinf101Scf01470g00014, Peinf101Scf01471g00010, Peinf101Scf01479g00002, Peinf101Scf01480g04001, Peinf101Scf01481g00001, Peinf101Scf01482g02029, Peinf101Scf01482g02033, Peinf101Scf01482g15035, Peinf101Scf01482g15039, Peinf101Scf01484g00015, Peinf101Scf01495g00025, Peinf101Scf01495g00039, Peinf101Scf01499g00003, Peinf101Scf01514g01015, Peinf101Scf01518g00019, Peinf101Scf01520g00016, Peinf101Scf01533g02044, Peinf101Scf01533g03052, Peinf101Scf01533g05065, Peinf101Scf01537g00021, Peinf101Scf01539g02007, Peinf101Scf01539g05029, Peinf101Scf01556g03034,
Peinf101Scf01556g05053, Peinf101Scf01556g05054, Peinf101Scf01556g08043, Peinf101Scf01556g09045, Peinf101Scf01556g10005, Peinf101Scf01556g10035, Peinf101Scf01563g01010, Peinf101Scf01579g02004, Peinf101Scf01579g03008, Peinf101Scf01602g02017, Peinf101Scf01609g02014, Peinf101Scf01611g04013, Peinf101Scf01611g05003, Peinf101Scf01617g01001, Peinf101Scf01617g01029, Peinf101Scf01632g01018, Peinf101Scf01632g03027, Peinf101Scf01632g05038, Peinf101Scf01632g06035, Peinf101Scf01632g07009, Peinf101Scf01633g02005, Peinf101Scf01633g03026, Peinf101Scf01633g04033, Peinf101Scf01633g06039, Peinf101Scf01633g08028,
Peinf101Scf01633g09030, Peinf101Scf01633g10030, Peinf101Scf01633g11008, Peinf101Scf01633g11042, Peinf101Scf01642g01022, Peinf101Scf01645g01008, Peinf101Scf01648g00020, Peinf101Scf01659g02008, Peinf101Scf01662g03011, Peinf101Scf01662g03013, Peinf101Scf01670g00010, Peinf101Scf01676g02009, Peinf101Scf01676g02015, Peinf101Scf01688g02039, Peinf101Scf01689g00011, Peinf101Scf01709g01017, Peinf101Scf01730g00027, Peinf101Scf01740g06016, Peinf101Scf01741g05005, Peinf101Scf01748g00005, Peinf101Scf01748g00012, Peinf101Scf01767g00010, Peinf101Scf01770g01003, Peinf101Scf01775g02013, Peinf101Scf01775g04034,
Peinf101Scf01775g06031, Peinf101Scf01786g09056, Peinf101Scf01832g00006, Peinf101Scf01836g02004, Peinf101Scf01844g05027, Peinf101Scf01850g00016, Peinf101Scf01851g00028, Peinf101Scf01853g00046, Peinf101Scf01853g02023, Peinf101Scf01853g06009, Peinf101Scf01853g06020, Peinf101Scf01853g07048, Peinf101Scf01857g01001, Peinf101Scf01889g03046, Peinf101Scf01889g04008, Peinf101Scf01889g04032, Peinf101Scf01889g07049, Peinf101Scf01889g10040, Peinf101Scf01889g12007, Peinf101Scf01889g15002, Peinf101Scf01903g00005, Peinf101Scf01913g00013, Peinf101Scf01945g03022, Peinf101Scf01947g00004, Peinf101Scf01957g00010,
Peinf101Scf01964g01039, Peinf101Scf01969g00018, Peinf101Scf01969g06030, Peinf101Scf01985g02004, Peinf101Scf01985g02017, Peinf101Scf01996g01002, Peinf101Scf02008g03008, Peinf101Scf02008g05056, Peinf101Scf02016g04021, Peinf101Scf02017g01066, Peinf101Scf02029g00027, Peinf101Scf02037g00021, Peinf101Scf02037g00023, Peinf101Scf02040g00018, Peinf101Scf02048g00003, Peinf101Scf02073g02031, Peinf101Scf02093g02004, Peinf101Scf02093g04015, Peinf101Scf02107g00020, Peinf101Scf02135g03002, Peinf101Scf02138g01027, Peinf101Scf02141g00036, Peinf101Scf02148g01012, Peinf101Scf02160g05050, Peinf101Scf02160g05054,
Peinf101Scf02160g05055, Peinf101Scf02171g00009, Peinf101Scf02197g00006, Peinf101Scf02206g02017, Peinf101Scf02206g05019, Peinf101Scf02206g06032, Peinf101Scf02242g01030, Peinf101Scf02251g01012, Peinf101Scf02272g00045, Peinf101Scf02312g03024, Peinf101Scf02312g04072, Peinf101Scf02312t03001, Peinf101Scf02316g00012, Peinf101Scf02318g00010, Peinf101Scf02318g03040, Peinf101Scf02318g04021, Peinf101Scf02318g05034, Peinf101Scf02318g06025, Peinf101Scf02318g11075, Peinf101Scf02332g04011, Peinf101Scf02339g02027, Peinf101Scf02339g10007, Peinf101Scf02382g02042, Peinf101Scf02382g03027, Peinf101Scf02382g03040,
Peinf101Scf02382g06031, Peinf101Scf02382g08003, Peinf101Scf02382g08034, Peinf101Scf02382g09072, Peinf101Scf02395g02057, Peinf101Scf02410g00010, Peinf101Scf02410g00016, Peinf101Scf02415g00007, Peinf101Scf02451g00001, Peinf101Scf02507g00002, Peinf101Scf02522g00029, Peinf101Scf02544g00007, Peinf101Scf02571g03017, Peinf101Scf02573g03015, Peinf101Scf02582g00027, Peinf101Scf02591g00051, Peinf101Scf02593g01046, Peinf101Scf02596g00011, Peinf101Scf02599g00006, Peinf101Scf02599g00010, Peinf101Scf02612g01020, Peinf101Scf02621t01001, Peinf101Scf02678g00025, Peinf101Scf02687g00046, Peinf101Scf02695g00022,
Peinf101Scf02710g00015, Peinf101Scf02710g01040, Peinf101Scf02712g00012, Peinf101Scf02740g00014, Peinf101Scf02756g00010, Peinf101Scf02757g01037, Peinf101Scf02809g00018, Peinf101Scf02818g00020, Peinf101Scf02859g00010, Peinf101Scf02872g01031, Peinf101Scf02877g00012, Peinf101Scf02892g00022, Peinf101Scf02898g00002, Peinf101Scf02918g01043, Peinf101Scf02920g01038, Peinf101Scf02920g02048, Peinf101Scf02933g00001, Peinf101Scf02941g00011, Peinf101Scf02974g00005, Peinf101Scf02979g00035, Peinf101Scf02980g00010, Peinf101Scf03005g07037, Peinf101Scf03038g00053, Peinf101Scf03063g00017, Peinf101Scf03074g00065,
Peinf101Scf03097g00014, Peinf101Scf03171g02003, Peinf101Scf03187g02009, Peinf101Scf03187g02032, Peinf101Scf03205g00010, Peinf101Scf03236g00009, Peinf101Scf03265g00019, Peinf101Scf03307g00040, Peinf101Scf03382g00056, Peinf101Scf03432g00012, Peinf101Scf03438g00034, Peinf101Scf03456g00016, Peinf101Scf03463g00002, Peinf101Scf03526g04018, Peinf101Scf03526t03001, Peinf101Scf03538g00013, Peinf101Scf03538g01019, Peinf101Scf03596g00023, Peinf101Scf03618g00005, Peinf101Scf03670g00001, Peinf101Scf03679g04018, Peinf101Scf03679g04040, Peinf101Scf03679g05014, Peinf101Scf03679g05043, Peinf101Scf03679g05064,
Peinf101Scf03683g01005, Peinf101Scf03734g00001, Peinf101Scf03734g00005, Peinf101Scf03752g00007, Peinf101Scf03768g00015, Peinf101Scf03888g00009, Peinf101Scf03990g00016, Peinf101Scf04103g00001, Peinf101Scf04103g00075, Peinf101Scf04294g00010, Peinf101Scf04355g00013, Peinf101Scf04356g00004, Peinf101Scf04371g00007, Peinf101Scf04380g00050, Peinf101Scf04399g00027, Peinf101Scf04403g02024, Peinf101Scf04403g03034, Peinf101Scf04403g03069, Peinf101Scf04448g00006, Peinf101Scf04544g00008, Peinf101Scf04545g00009, Peinf101Scf04571g00008, Peinf101Scf04740g00003, Peinf101Scf04769g00002, Peinf101Scf04890g00004,
Peinf101Scf04890g00008, Peinf101Scf04890g00019, Peinf101Scf04901g00012, Peinf101Scf05020g00055, Peinf101Scf05059g00016, Peinf101Scf05095g01025, Peinf101Scf05096g00020, Peinf101Scf05168g00063, Peinf101Scf05229g00005, Peinf101Scf05229g00033, Peinf101Scf05251g00015, Peinf101Scf05306g00013, Peinf101Scf05332g00023, Peinf101Scf05363g00067, Peinf101Scf05398g00008, Peinf101Scf05495g00050, Peinf101Scf05561g00003, Peinf101Scf05577g00048, Peinf101Scf05600g00005, Peinf101Scf05604g00003, Peinf101Scf06079g00018, Peinf101Scf06086g00019, Peinf101Scf06173g00006, Peinf101Scf06604g00003, Peinf101Scf07165g00013,
Peinf101Scf07448g00010, Peinf101Scf07596g00002, Peinf101Scf09386g00003, Peinf101Scf09523g00004, Peinf101Scf09607g00003, Peinf101Scf09965g00001, Peinf101Scf10217g00003, Peinf101Scf11273g00002, Peinf101Scf11273g00021, Peinf101Scf11273g00048, Peinf101Scf11396g00001, Peinf101Scf11679g00004, Peinf101Scf14140g00001, Peinf101Scf15147g00001, Peinf101Scf15165g00012, Peinf101Scf15340g00005, Peinf101Scf20185g00002, Peinf101Scf20704g00005
